RNA processing > organelle machinery > RNA modification > C-to-U RNA editing > PPR-type RNA editing factor activities > RNA editing factor (MEF9)
Petunia axillaris, MapMan bin assignment (PLAZA 5.0)

Identifier: 16.11.3.3.4.7
Parent bin: RNA processing > organelle machinery > RNA modification > C-to-U RNA editing > PPR-type RNA editing factor activities

Genes assigned to this bin (1):
- Peaxi162Scf00165g00085
